UMP biosynthesis via de novo pathway in Helcococcus kunzii ATCC 51366

Class: Pyrimidine metabolism. Proteins placed by automatic annotation (unreviewed entries).

Sub-pathway: (S)-dihydroorotate from bicarbonate
Step 1 of 3: carbamoyl-phosphate synthase (glutamine-hydrolyzing) (EC 6.3.5.5); carbamoyl-phosphate synthase (ammonia) (EC 6.3.4.16). Genes: carB (HMPREF9709_00547, H3NMI6)
  hydrogencarbonate + L-glutamine + 2 ATP + H2O = carbamoyl phosphate + L-glutamate + 2 ADP + phosphate + 2 H(+) [RHEA:18633]
  hydrogencarbonate + NH4(+) + 2 ATP = carbamoyl phosphate + 2 ADP + phosphate + 2 H(+) [RHEA:18029]
Step 2 of 3: aspartate carbamoyltransferase (EC 2.1.3.2). Genes: pyrB (HMPREF9709_00544, H3NMI3)
  carbamoyl phosphate + L-aspartate = N-carbamoyl-L-aspartate + phosphate + H(+) [RHEA:20013]
Step 3 of 3: dihydroorotase (EC 3.5.2.3). Genes: pyrC (HMPREF9709_00545, H3NMI4)
  (S)-dihydroorotate + H2O = N-carbamoyl-L-aspartate + H(+) [RHEA:24296]

Sub-pathway: orotate from (S)-dihydroorotate (NAD(+) route)
Step 1 of 1: dihydroorotate dehydrogenase (NAD(+)) (EC 1.3.1.14). Genes: pyrD (HMPREF9709_00549, H3NMI8)
  (S)-dihydroorotate + NAD(+) = orotate + NADH + H(+) [RHEA:13513]
  (S)-dihydroorotate + A = orotate + AH2 [RHEA:18073]

Sub-pathway: UMP from orotate
Step 1 of 2: orotate phosphoribosyltransferase (EC 2.4.2.10). Genes: pyrE (HMPREF9709_00551, H3NMJ0)
  orotidine 5'-phosphate + diphosphate = orotate + 5-phospho-alpha-D-ribose 1-diphosphate [RHEA:10380]
Step 2 of 2: orotidine-5'-phosphate decarboxylase (EC 4.1.1.23). Genes: pyrF (HMPREF9709_00550, H3NMI9)
  orotidine 5'-phosphate + H(+) = UMP + CO2 [RHEA:11596]
